# Glycerolipid metabolism - Weissella sagaensis
KEGG pathway wsa00561
Organism: Weissella sagaensis (Prokaryotes > Bacteria > Bacilli > Weissella)
Genes are placed on KEGG's reference pathway by orthology. The organism may not use every step.
Only part of this genome's gene assignments is listed here.
Class: Metabolism > Lipid metabolism

## Reactions
  Glycerol => sn-Glycerol 3-phosphate. ATP + Glycerol <=> ADP + sn-Glycerol 3-phosphate (R00847, EC 2.7.1.30). Catalysed by glycerol kinase: glpK (AB9G37_01260), glpK (AB9G37_06120), glpK (AB9G37_09215).
  1,2-Diacyl-sn-glycerol => Phosphatidate. ATP + 1,2-Diacyl-sn-glycerol <=> ADP + Phosphatidate (R02240, EC 2.7.1.107). Catalysed by diacylglycerol kinase (ATP): AB9G37_04335.
  Glycerone => Glycerone phosphate. Phosphoenolpyruvate + Glycerone <=> Pyruvate + Glycerone phosphate (R01012, EC 2.7.1.121). Catalysed by phosphoenolpyruvate---glycerone phosphotransferase subunit DhaK: dhaK (AB9G37_06300); phosphoenolpyruvate---glycerone phosphotransferase subunit DhaL: dhaL (AB9G37_06295); phosphoenolpyruvate---glycerone phosphotransferase subunit DhaM: dhaM (AB9G37_06305).
  Acyl-[acyl-carrier protein] => Acyl phosphate. Acyl-[acyl-carrier protein] + Orthophosphate <=> Acyl phosphate + Acyl-carrier protein (R12240, EC 2.3.1.274). Catalysed by phosphate acyltransferase: plsX (AB9G37_01185).
